Cell wall organisation > cellulose > cellulose-hemicellulose network assembly > regulatory protein (KOBITO)
Physcomitrium patens, MapMan bin assignment (PLAZA 5.0)

Identifier: 21.1.2.3
Parent bin: Cell wall organisation > cellulose > cellulose-hemicellulose network assembly

Genes assigned to this bin (2):
- LOC112281187 (glycosyltransferase-like KOBITO 1)
- LOC112290802 (glycosyltransferase-like At2g41451)
